Organism: Donghicola tyrosinivorans. Proteins placed by automatic annotation (unreviewed entries).

Sub-pathway: iminoaspartate from L-aspartate (oxidase route)
Step 1 of 1: L-aspartate oxidase (EC 1.4.3.16). Genes: CLV74_105221 (A0A2T0WU86)
  L-aspartate + O2 = iminosuccinate + H2O2 [RHEA:25876]

Sub-pathway: nicotinate D-ribonucleotide from nicotinate
Step 1 of 1: nicotinate phosphoribosyltransferase (EC 6.3.4.21). Genes: pncB (CLV74_10350, A0A2T0WXN7)
  5-phospho-alpha-D-ribose 1-diphosphate + nicotinate + ATP + H2O = nicotinate beta-D-ribonucleotide + ADP + phosphate + diphosphate [RHEA:36163]

Sub-pathway: quinolinate from L-kynurenine
Step 2 of 3: kynureninase (EC 3.7.1.3). Genes: kynU (CLV74_101182, A0A2T0X514)
  L-kynurenine + H2O = anthranilate + L-alanine + H(+) [RHEA:16813]
  3-hydroxy-L-kynurenine + H2O = 3-hydroxyanthranilate + L-alanine + H(+) [RHEA:25143]

Sub-pathway: quinolinate from iminoaspartate
Step 1 of 1: quinolinate synthase (EC 2.5.1.72). Genes: nadA (CLV74_105220, A0A2T0WU82)
  iminosuccinate + dihydroxyacetone phosphate = quinolinate + phosphate + 2 H2O + H(+) [RHEA:25888]

Sub-pathway: nicotinate D-ribonucleotide from quinolinate
Step 1 of 1: nicotinate-nucleotide diphosphorylase (carboxylating) (EC 2.4.2.19). Genes: CLV74_105222 (A0A2T0WU74)
  nicotinate beta-D-ribonucleotide + CO2 + diphosphate = quinolinate + 5-phospho-alpha-D-ribose 1-diphosphate + 2 H(+) [RHEA:12733]

Sub-pathway: deamido-NAD(+) from nicotinate D-ribonucleotide
Step 1 of 1: nicotinate-nucleotide adenylyltransferase (EC 2.7.7.18). Genes: nadD (CLV74_102282, A0A2T0X0C1)
  nicotinate beta-D-ribonucleotide + ATP + H(+) = deamido-NAD(+) + diphosphate [RHEA:22860]

Sub-pathway: NAD(+) from deamido-NAD(+) (L-Gln route)
Step 1 of 1: NAD(+) synthase (glutamine-hydrolyzing) (EC 6.3.5.1). Genes: nadE (CLV74_10357, A0A2T0WXP3)
  deamido-NAD(+) + L-glutamine + ATP + H2O = L-glutamate + AMP + diphosphate + NAD(+) + H(+) [RHEA:24384]

Pathway: NAD(+) biosynthesis (cofactor biosynthesis) in Donghicola tyrosinivorans.
